Organism: Trochodendron aralioides
Source: MapMan bin assignment (PLAZA 5.0)

Genes assigned to this bin (18):
TAR163G0002, TAR365G0117, TAR371G0405, TAR374G1442, TAR381G0619, TAR383G1053, TAR622G0251, TAR623G0293, TAR623G0774, TAR624G1298, TAR624G1413, TAR629G1032, TAR629G1463, TAR629G1885, TAR629G2692, TAR629G2889, TAR629G3489, TAR633G2191

MapMan bin: Phytohormone action > signalling peptides > NCRP (non-cysteine-rich-peptide) category > CLE-peptide activity > CLE-precursor polypeptide
Identifier: 11.10.1.10.1
Parent bin: Phytohormone action > signalling peptides > NCRP (non-cysteine-rich-peptide) category > CLE-peptide activity
